Siroheme biosynthesis in Lachnellula willkommii

Class: Porphyrin-containing compound metabolism. Proteins placed by automatic annotation (unreviewed entries).

Sub-pathway: sirohydrochlorin from precorrin-2
Step 1 of 1: precorrin-2 dehydrogenase (EC 1.3.1.76). Genes: met8 (LAWI1_G004172, A0A559M7Y0)
  precorrin-2 + NAD(+) = sirohydrochlorin + NADH + 2 H(+) [RHEA:15613]
